Chlorella Ohadii GEM (fayazsoleymani/c_ohadii_GEM): 3,8-divinyl-chlorophyllide a biosynthesis III (aerobic, light independent)
Organism: Chlorella ohadii
6 reactions and 18 genes.

- coproporphyrinogen III + oxygen + 2 H+ -> 2 CO2 + protoporphyrinogen IX + 2 H2O in the cytoplasm. coproporphyrinogen III oxidase;coproporphyrinogen-III oxidase (EC 1.3.3.3), encoded by KAI7837822.1 or KAI7840864.1 or KAI7842332.1.
- Mg2+ + protoporphyrin IX + H2O + ATP -> Mg-protoporphyrin + phosphate + 3 H+ + ADP in the cytoplasm. magnesium chelatase (EC 6.6.1.1), encoded by KAI7835947.1 and KAI7837357.1 and KAI7837358.1 and KAI7841366.1 and KAI7841367.1 and KAI7841831.1 and KAI7843691.1 and KAI7843692.1.
- Mg-protoporphyrin + S-adenosyl-L-methionine -> S-adenosyl-L-homocysteine + magnesium-protoporphyrin IX 13-monomethyl ester in the cytoplasm. magnesium protoporphyrin IX methyltransferase;S-adenosyl-L-methionine:Mg-protoporphyrin IX methyltransferase (EC 2.1.1.11), encoded by KAI7840756.1.
- 3 oxygen + protoporphyrinogen IX -> protoporphyrin IX + 3 hydrogen peroxide in the chloroplast. protoporphyrinogen IX oxidase;protoporphyrinogen oxidase (EC 1.3.3.4), encoded by KAI7846430.1 or KAI7846431.1.
- 131-oxo-magnesium-protoporphyrin IX 13-monomethyl ester + oxygen + NADPH -> 2 H2O + NADP+ + 3,8-divinyl protochlorophyllide a in the thylakoidPlastid. 131-oxo-magnesium-protoporphyrin IX 13-monomethyl ester dehydrogenase;131-oxo-magnesium-protoporphyrin IX 13-monomethyl ester,NADPH:oxygen oxidoreductase (hydroxylating), encoded by KAI7840821.1.
- 4 H+ + uroporphyrinogen-III -> 4 CO2 + coproporphyrinogen III in the thylakoidPlastid. uroporphyrinogen decarboxylase;uroporphyrinogen-III decarboxylase;uroporphyrinogen III decarboxylase (EC 4.1.1.37), encoded by KAI7842067.1 or KAI7842066.1 or KAI7840333.1.

Genes: KAI7840756.1, KAI7837822.1, KAI7840864.1, KAI7842332.1, KAI7835947.1, KAI7837357.1, KAI7837358.1, KAI7841366.1, KAI7841367.1, KAI7841831.1, KAI7843691.1, KAI7843692.1, KAI7846430.1, KAI7846431.1, KAI7840821.1, KAI7842067.1, KAI7842066.1, KAI7840333.1